Phosphatidylethanolamine biosynthesis in Streptosporangium becharense

Class: Phospholipid metabolism. Proteins placed by automatic annotation (unreviewed entries).

Sub-pathway: phosphatidylethanolamine from CDP-diacylglycerol
Step 2 of 2: phosphatidylserine decarboxylase (EC 4.1.1.65). Genes: psd (F4562_001048, A0A7W9ICZ1)
  a 1,2-diacyl-sn-glycero-3-phospho-L-serine + H(+) = a 1,2-diacyl-sn-glycero-3-phosphoethanolamine + CO2 [RHEA:20828]
